A KEGG organism pathway
Organism: Methylibium petroleiphilum (Prokaryotes > Bacteria > Betaproteobacteria > Methylibium)
Projected from a reference pathway through KEGG orthologs, so not all of it need apply to this organism.

Reaction sequence 1:
1. Catechol => 2-Hydroxymuconate semialdehyde. Catechol + Oxygen <=> 2-Hydroxymuconate semialdehyde (R00816, EC 1.13.11.2). Catalysed by catechol 2,3-dioxygenase: Mpe_A2277, Mpe_A3311.
2. 2-Hydroxymuconate semialdehyde => 2-Hydroxymuconate. 2-Hydroxymuconate semialdehyde + NAD+ + H2O <=> 2-Hydroxymuconate + NADH + H+ (R02762, EC 1.2.1.85). Catalysed by aminomuconate-semialdehyde/2-hydroxymuconate-6-semialdehyde dehydrogenase: Mpe_A2275, Mpe_A3326.
3. 2-Hydroxymuconate <=> gamma-Oxalocrotonate (R03966, EC 5.3.2.6). Catalysed by 4-oxalocrotonate tautomerase: Mpe_A2265, Mpe_A3323.
4. gamma-Oxalocrotonate => 2-Hydroxy-2,4-pentadienoate. gamma-Oxalocrotonate <=> 2-Hydroxy-2,4-pentadienoate + CO2 (R02602, EC 4.1.1.77). Catalysed by 2-oxo-3-hexenedioate decarboxylase: Mpe_A2272, Mpe_A3324.
* Alternative to steps 2-4: 2-Hydroxymuconate semialdehyde => 2-Hydroxy-2,4-pentadienoate. 2-Hydroxy-2,4-pentadienoate + Formate <=> 2-Hydroxymuconate semialdehyde + H2O (R02604, EC 3.7.1.9). Catalysed by 2-hydroxymuconate-semialdehyde hydrolase: Mpe_A2274.
5. 2-Hydroxy-2,4-pentadienoate => 4-Hydroxy-2-oxopentanoate. 2-Hydroxy-2,4-pentadienoate + H2O <=> 4-Hydroxy-2-oxopentanoate (R02601, EC 4.2.1.80). Catalysed by 2-keto-4-pentenoate hydratase: Mpe_A2038, Mpe_A0408; 2-oxopent-4-enoate/cis-2-oxohex-4-enoate hydratase: Mpe_A3325, Mpe_A2273.
6. 4-Hydroxy-2-oxopentanoate => Pyruvate + Acetaldehyde. Acetaldehyde + Pyruvate <=> 4-Hydroxy-2-oxopentanoate (R00750, EC 4.1.3.39). Catalysed by 4-hydroxy-2-oxovalerate/4-hydroxy-2-oxohexanoate aldolase: Mpe_A3321, Mpe_A2266.
7. Acetaldehyde <=> Acetyl-CoA. Acetaldehyde + CoA + NAD+ <=> Acetyl-CoA + NADH + H+ (R00228, EC 1.2.1.10). Catalysed by acetaldehyde/propanal dehydrogenase: Mpe_A3322, Mpe_A2267.
8. New starting compound: 4-Methylcatechol => 2-Hydroxy-5-methyl-cis,cis-muconic semialdehyde. 4-Methylcatechol + Oxygen <=> 2-Hydroxy-5-methyl-cis,cis-muconic semialdehyde (R05295, EC 1.13.11.2). Catalysed by catechol 2,3-dioxygenase: Mpe_A2277, Mpe_A3311.
9. 2-Hydroxy-5-methyl-cis,cis-muconic semialdehyde => 2-Hydroxy-5-methyl-cis,cis-muconate. 2-Hydroxy-5-methyl-cis,cis-muconic semialdehyde + NAD+ + H2O <=> 2-Hydroxy-5-methyl-cis,cis-muconate + NADH + H+ (R05353, EC 1.2.1.85). Catalysed by aminomuconate-semialdehyde/2-hydroxymuconate-6-semialdehyde dehydrogenase: Mpe_A2275, Mpe_A3326.
10. 2-Hydroxy-5-methyl-cis,cis-muconate <=> 2-Oxo-5-methyl-cis-muconate (R05389, EC 5.3.2.6). Catalysed by 4-oxalocrotonate tautomerase: Mpe_A2265, Mpe_A3323.
11. 2-Oxo-5-methyl-cis-muconate => 2-Hydroxy-cis-hex-2,4-dienoate. 2-Oxo-5-methyl-cis-muconate <=> 2-Hydroxy-cis-hex-2,4-dienoate + CO2 (R05374, EC 4.1.1.77). Catalysed by 2-oxo-3-hexenedioate decarboxylase: Mpe_A2272, Mpe_A3324.
* Alternative to steps 9-11: 2-Hydroxy-5-methyl-cis,cis-muconic semialdehyde => 2-Hydroxy-cis-hex-2,4-dienoate. 2-Hydroxy-5-methyl-cis,cis-muconic semialdehyde + H2O <=> Formate + 2-Hydroxy-cis-hex-2,4-dienoate (R05865, EC 3.7.1.9). Catalysed by 2-hydroxymuconate-semialdehyde hydrolase: Mpe_A2274.
12. 2-Hydroxy-cis-hex-2,4-dienoate => 4-Hydroxy-2-oxohexanoic acid. 2-Hydroxy-cis-hex-2,4-dienoate + H2O <=> 4-Hydroxy-2-oxohexanoic acid (R05864, EC 4.2.1.132). Catalysed by 2-oxopent-4-enoate/cis-2-oxohex-4-enoate hydratase: Mpe_A3325, Mpe_A2273.
13. 4-Hydroxy-2-oxohexanoic acid => Pyruvate + Propanal. Propanal + Pyruvate <=> 4-Hydroxy-2-oxohexanoic acid (R05298, EC 4.1.3.43). Catalysed by 4-hydroxy-2-oxovalerate/4-hydroxy-2-oxohexanoate aldolase: Mpe_A3321, Mpe_A2266.
14. Propanal <=> Propanoyl-CoA. Propanal + NAD+ + CoA <=> Propanoyl-CoA + NADH + H+ (R09097, EC 1.2.1.87). Catalysed by acetaldehyde/propanal dehydrogenase: Mpe_A3322, Mpe_A2267.

Further reactions:
* 2,3-Dihydroxytoluene => 2-Hydroxy-6-keto-2,4-heptadienoate. 2,3-Dihydroxytoluene + Oxygen <=> 2-Hydroxy-6-keto-2,4-heptadienoate (R04089, EC 1.13.11.2). Catalysed by catechol 2,3-dioxygenase: Mpe_A2277, Mpe_A3311.

This pathway is Xylene degradation - Methylibium petroleiphilum.
KEGG pathway mpt00622
Class: Metabolism > Xenobiotics biodegradation and metabolism

Modules complete in this genome:
* Catechol meta-cleavage, catechol => acetyl-CoA / 4-methylcatechol => propanoyl-CoA (M00569)
